Organism: Methanobrevibacter ruminantium M1. Proteins placed by automatic annotation (unreviewed entries).

Member: tyrosine decarboxylase (EC 4.1.1.25); aspartate 1-decarboxylase (EC 4.1.1.11). Genes: mfnA (mru_1896, D3DZR8)
  L-tyrosine + H(+) = tyramine + CO2 [RHEA:14345]
  L-aspartate + H(+) = beta-alanine + CO2 [RHEA:19497]
Member: (5-formylfuran-3-yl)methyl phosphate synthase (EC 4.2.3.153). Genes: mfnB (mru_1209, D3E3E8)
  2 D-glyceraldehyde 3-phosphate = 4-(hydroxymethyl)-2-furancarboxaldehyde phosphate + phosphate + 2 H2O [RHEA:43536]

Pathway: methanofuran biosynthesis (cofactor biosynthesis) in Methanobrevibacter ruminantium M1.
